Target: Atp7b
Organism: Rattus norvegicus (translated from human by orthology)
Evidence: text mining, prediction, high-throughput screens or automatic expansion of pathway diagrams; not curated as such by hand
Identifier: A0A0G2JWJ5

Text-mined or predicted regulation:
- Transcription factors without a cited paper, each regulates transcription of Atp7b: A0A8I5ZMQ8, Esr1, Ets1, Fos, Foxa1, Gata3, Spi1, Tfap2c [PAZAR, DoRothEA confidence D]; A6KCI3, Arid3a, Foxk2, Gata1, Hnf4g, Klf5 [ReMap, DoRothEA confidence D]; Hnf4a [ENCODE-proximal, PAZAR, ReMap, DoRothEA confidence B]